MARCHF6: predicted functional interactions
Reactome functional interaction network. Organism: Homo sapiens.

- MARCHF6 has a predicted functional interaction (classifier score) with LTN1 (0.89), MARCHF4 (0.91), SPSB4 (0.91), UBE2G1 (0.91), UBE2G2 (0.93), UBE2J2 (0.89).